Protein lipoylation via exogenous pathway in Malassezia pachydermatis

Class: Protein modification. Proteins placed by automatic annotation (unreviewed entries).

Other members. Genes: Malapachy_2606 (A0A0M8MML1)
